Cell wall biosynthesis in Enterococcus caccae ATCC BAA 1240
Subsystem of AGORA2 Enterococcus caccae ATCC BAA 1240, a genome-scale metabolic model of Enterococcus caccae ATCC BAA 1240, version 2.01. It holds 60 reactions and 26 genes.

reaction | equation | compartment | EC | gene rule | PMID
CDPEAS: R07384 | CMP + 2 H+ + Plasmenylethanolamine ⇌ 1-Alkenyl-2-acylglycerol + CDP-ethanolamine(1-) | cytosol | - | g.30368.CDS.1244 | -
CDPGLYCGPT: CDP-glycerol polyglycerophosphate glycerophosphotransferase | N-Acetyl-beta-D-mannosaminyl-1,4-N-acetyl-D- glucosaminyldiphosphoundecaprenol + 45 CDPglycerol ⇌ 45 CMP + 45 H+ + Prenol-45n teichoic acid | cytosol | - | - | -
ALAPGPL: D-alanine-polyphosphoribitol ligase | 45 D-alanine + 45 ATP + Prenol-45n teichoic acid → 45 AMP + 45 H2O + 45 Diphosphate + Prenol-45n teichoic acid-alanine substituted | cytosol | - | g.30368.CDS.104 and g.30368.CDS.569 and g.30368.CDS.971 and g.30368.CDS.24 | -
TECAAE: Teichoic acid D-alanine substituted export | Peptidoglycan polymer (n-1 subunits) + Prenol-45n teichoic acid-alanine substituted ⇌ glycerol teichoic acid (n=45), linked, D-ala substituted + Undecaprenyl phosphate | cytosol | - | g.30368.CDS.223 and unknown gene | -
ACGAMT: UDP-N-acetylglucosamine:undecaprenylphosphate N-acetylglucosamine -1-phosphate transferase | UDP-N-acetyl-alpha-D-glucosamine(2-) + Undecaprenyl phosphate → UMP + Undecaprenyl diphospho N-acetyl-glucosamine | cytosol | 2.7.8.33 | g.30368.CDS.1979 | -
TECA4S: Minor teichoic acid synthesis (n=30) | H2O + 30 UDP-N-acetyl-D-galactosamine(2-) + 30 UDPglucose ⇌ minor teichoic acid (acetylgalactosamine glucose phosphate, n=30) + 30 UDP + 30 UMP | cytosol | - | - | -
PAPPT2: phospho-N-acetylmuramoyl-pentapeptide-transferase (gamma-glutamate) | UDP-N-acetylmuramoyl-L-alanyl-gamma-D-glutamyl-L-lysyl-D-alanyl-D-alanine + Undecaprenyl phosphate → Undecaprenyl-diphospho-N-acetylmuramoyl-L-alanyl-gamma-D-glutamyl-L-lysyl-D-alanyl-D-alanine + UMP | cytosol | 2.7.8.13 | g.30368.CDS.1244 | -
UAGPT2: UDP-N-acetylglucosamine-N-acetylmuramyl-(pentapeptide)pyrophosphoryl-undecaprenol N-acetylglucosamine transferase | Undecaprenyl-diphospho-N-acetylmuramoyl-L-alanyl-gamma-D-glutamyl-L-lysyl-D-alanyl-D-alanine + UDP-N-acetyl-alpha-D-glucosamine(2-) → H+ + Undecaprenyl-diphospho-N-acetylmuramoyl-(N-acetylglucosamine)-L-alanyl-gamma-D-glutamyl-L-lysyl-D-alanyl-D-alanine + UDP | cytosol | 2.4.1.227 | g.30368.CDS.1662 | -
GLNSP2: glutamine synthetase (uaaGgla) | ATP + Ammonium + Undecaprenyl-diphospho-N-acetylmuramoyl-(N-acetylglucosamine)-L-alanyl-gamma-D-glutamyl-L-lysyl-D-alanyl-D-alanine → ADP + H+ + phosphate + Undecaprenyl-diphospho-N-acetylmuramoyl-(N-acetylglucosamine)-L-alanyl-D-isoglutaminyl-L-lysyl-D-alanyl-D-alanine | cytosol | 6.3.1.2 | g.30368.CDS.1824 | -
PAPPT3: phospho-N-acetylmuramoyl-pentapeptide-transferase (meso-2,6-diaminopimelate) | Undecaprenyl phosphate + UDP-N-acetylmuramoyl-L-alanyl-D-glutamyl-meso-2,6-diaminopimeloyl-D-alanyl-D-alanine → Undecaprenyl-diphospho-N-acetylmuramoyl-L-alanyl-D-glutamyl-meso-2,6-diaminopimeloyl-D-alanyl-D-alanine + UMP | cytosol | 2.7.8.13 | g.30368.CDS.1244 | -
UAGPT3: UDP-N-acetylglucosamine-N-acetylmuramyl-(pentapeptide)pyrophosphoryl-undecaprenol N-acetylglucosamine transferase | UDP-N-acetyl-alpha-D-glucosamine(2-) + Undecaprenyl-diphospho-N-acetylmuramoyl-L-alanyl-D-glutamyl-meso-2,6-diaminopimeloyl-D-alanyl-D-alanine → H+ + Undecaprenyl-diphospho-N-acetylmuramoyl-(N-acetylglucosamine)-L-ala-D-glu-meso-2,6-diaminopimeloyl-D-ala-D-ala + UDP | cytosol | 2.4.1.227 | g.30368.CDS.1662 | -
GLNSP3: glutamine synthetase (uaagmda) | ATP + Ammonium + Undecaprenyl-diphospho-N-acetylmuramoyl-(N-acetylglucosamine)-L-ala-D-glu-meso-2,6-diaminopimeloyl-D-ala-D-ala → ADP + H+ + phosphate + Undecaprenyl-diphospho-N-acetylmuramoyl-(N-acetylglucosamine)-L-alanyl-D-glutaminyl-meso-2,6-diaminopimeloyl-D-alanyl-D-alanine | cytosol | 6.3.1.2 | g.30368.CDS.1824 | -
PEPGLY: Peptidoglycan subunit synthesis | Peptidoglycan polymer (n-1 subunits) + H+ + Undecaprenyl-diphospho-N-acetylmuramoyl-(N-acetylglucosamine)-L-ala-D-glu-meso-2,6-diaminopimeloyl-D-ala-D-ala → Peptidoglycan polymer (n subunits) + CO2 + Undecaprenyl diphosphate | cytosol | - | g.30368.CDS.1477 or g.30368.CDS.2719 or g.30368.CDS.1990 | -
UDCPDP: undecaprenyl-diphosphatase | H2O + Undecaprenyl diphosphate → H+ + phosphate + Undecaprenyl phosphate | cytosol | 3.6.1.27 | g.30368.CDS.794 | -
TECAGE: Teichoic acid glucose substituted export | Peptidoglycan polymer (n-1 subunits) + Prenol-45n teichoic acid-glucose substituted ⇌ glycerol teichoic acid (n=45), linked, glucose substituted + Undecaprenyl phosphate | cytosol | - | unknown gene and g.30368.CDS.223 | -
TECAUE: Teichoic acid unsubstituted export | Peptidoglycan polymer (n-1 subunits) + Prenol-45n teichoic acid ⇌ glycerol teichoic acid (n=45), linked, unsubstituted + Undecaprenyl phosphate | cytosol | - | unknown gene and g.30368.CDS.223 | -
PGPGT: Polyglycerol-phosphate alpha-glucosyltransferase | Prenol-45n teichoic acid + 45 UDPglucose ⇌ 45 H+ + Prenol-45n teichoic acid-glucose substituted + 45 UDP | cytosol | - | - | -
ETHAAL: Ethanolamine ammonia-lyase | Ethanolamine → Acetaldehyde + Ammonium | cytosol | 4.3.1.7 | g.30368.CDS.248 | -
ETHAP: Ethanolamine phosphorylase | Ethanolamine + phosphate → (2-Aminoethyl)phosphonate + Hydrogen peroxide | cytosol | 4.99.1.- | g.30368.CDS.3021 | -
G1PACT: glucosamine-1-phosphate N-acetyltransferase | Acetyl-CoA + D-Glucosamine 1-phosphate → N-Acetyl-D-glucosamine 1-phosphate + CoA + H+ | cytosol | 2.3.1.157 | 1158612.4.2411_5_4.peg | -
GLNSP1: glutamine synthetase (uaaAgld) | ATP + Ammonium + Undecaprenyl-diphospho-N-acetylmuramoyl-(N-acetylglucosamine)-L-alanyl-D-glutamyl-L-lysyl-D-alanyl-D-alanine → ADP + H+ + phosphate + Undecaprenyl-diphospho-N-acetylmuramoyl-(N-acetylglucosamine)-L-alanyl-D-glutaminyl-L-lysyl-D-alanyl-D-alanine | cytosol | 6.3.1.2 | g.30368.CDS.1824 | -
HDG3PACT: Hexadecanoyl(palmitoyl)-glycerol-3-phosphate O-acyltransferase | Glycerol 3-phosphate + fa6coa,Iso-C16:0 CoA Isohexadecanoyl-CoA ⇌ 1-hexadecanoyl-sn-glycerol 3-phosphate + CoA | cytosol | - | g.30368.CDS.2125 and g.30368.CDS.262 | -
IHDUDPMG: isoheptadecanoyl-UDP-glucosyltransferase (monoglucosyl) | 1,2-Diisoheptadecanoyl-sn-glycerol + UDPglucose ⇌ H+ + Monoglucosyl-1,2 diisoheptadecanoylglycerol + UDP | cytosol | - | - | -
IHDUDPG: isoheptadecanoyl-UDP-glucosyltransferase (diglucosyl) | Monoglucosyl-1,2 diisoheptadecanoylglycerol + UDPglucose ⇌ Diglucosyl-1,2 diisoheptadecanoylglycerol + H+ + UDP | cytosol | - | - | -
TECA1SI17: isoheptadecanoyl-lipoteichoic acid synthesis (n=24), linked, unsubstituted | 24 CDPglycerol + Diglucosyl-1,2 diisoheptadecanoylglycerol ⇌ 24 CMP + 24 H+ + Isoheptadecanoyllipoteichoic acid (n=24), linked, unsubstituted | cytosol | 2.7.8.12 | - | -
TECA2SI17: Isoheptadecanoyl-lipoteichoic acid synthesis n=24 linked glucose substituted | Isoheptadecanoyllipoteichoic acid (n=24), linked, unsubstituted + 24 UDPglucose ⇌ 24 H+ + Isoheptadecanoyllipoteichoic acid (n=24), linked, glucose substituted + 24 UDP | cytosol | - | - | -
TECA3SI17: Isoheptadecanoyl-lipoteichoic acid synthesis n=24 unlinked D-alanine substituted | 24 D-alanine + 24 ATP + Isoheptadecanoyllipoteichoic acid (n=24), linked, unsubstituted → 24 AMP + 24 H2O + Isoheptadecanoyllipoteichoic acid (n=24), linked, D-alanine substituted + 24 Diphosphate | cytosol | - | g.30368.CDS.24 | -
TECA5SI17: isoheptadecanoyl-lipoteichoic acid synthesis (n=24), linked, N-acetylglucosamine substituted | Isoheptadecanoyllipoteichoic acid (n=24), linked, unsubstituted + 24 UDP-N-acetyl-alpha-D-glucosamine(2-) ⇌ 24 H+ + Isoheptadecanoyllipoteichoic acid (n=24), linked, N-acetyl-D-glucosamine + 24 UDP | cytosol | 2.7.8.- | g.30368.CDS.1979 | -
PGAMT: phosphoglucosamine mutase | D-Glucosamine 1-phosphate ⇌ D-Glucosamine 6-phosphate | cytosol | 5.4.2.10 | 1158612.4.1485_3.peg or 1158612.4.2795_3.peg or 1158612.4.728_3.peg | -
SGAT: Stearoyl-glycerol-3-phosphate O-acyltransferase | Glycerol 3-phosphate + Stearoyl-CoA (n-C18:0CoA) → 1-octadecanoyl-sn-glycerol 3-phosphate + CoA | cytosol | - | g.30368.CDS.2125 and g.30368.CDS.262 | -
SUDPMGT: Stearoyl-UDP-glucosyltransferase monoglucosyl | 1,2-Diacyl-sn-glycerol (dioctadecanoyl, n-C18:0) + UDPglucose → H+ + Monoglucosyl-1,2 distearoylglycerol + UDP | cytosol | - | - | -
SUDPDGT: Stearoyl-UDP-glucosyltransferase diglucosyl | Monoglucosyl-1,2 distearoylglycerol + UDPglucose → Diglucosyl-1,2 distearoylglycerol + H+ + UDP | cytosol | - | - | -
TECA1S180: stearoyl-lipoteichoic acid synthesis (n=24), linked, unsubstituted | 24 CDPglycerol + Diglucosyl-1,2 distearoylglycerol ⇌ 24 CMP + 24 H+ + Stearoyllipoteichoic acid (n=24), linked, unsubstituted | cytosol | 2.7.8.12 | - | -
TECA2S180: Stearoyl-lipoteichoic acsd synthesis n=24 linked glucose substituted | Stearoyllipoteichoic acid (n=24), linked, unsubstituted + 24 UDPglucose ⇌ 24 H+ + Stearoyllipoteichoic acid (n=24), linked, glucose substituted + 24 UDP | cytosol | - | - | -
TECA3S180: Stearoyl-lipoteichoic acid synthesis n=24 unlinked D-alanine substituted | 24 D-alanine + 24 ATP + Stearoyllipoteichoic acid (n=24), linked, unsubstituted → 24 AMP + 24 H2O + 24 Diphosphate + Stearoyllipoteichoic acid (n=24), linked, D-alanine substituted | cytosol | - | g.30368.CDS.24 | -
TECA5S180: stearoyl-lipoteichoic acid synthesis (n=24), linked, N-acetylglucosamine substituted | Stearoyllipoteichoic acid (n=24), linked, unsubstituted + 24 UDP-N-acetyl-alpha-D-glucosamine(2-) ⇌ 24 H+ + Stearoyllipoteichoic acid (n=24), linked, N-acetyl-D-glucosamine + 24 UDP | cytosol | 2.7.8.- | g.30368.CDS.1979 | -
TDG3PACT: Tetradecanoyl-CoA(myristoyl)-glycerol-3-phosphate O-acyltransferase | Glycerol 3-phosphate + Tetradecanoyl-CoA (n-C14:0CoA) ⇌ 1-tetradecanoyl-sn-glycerol 3-phosphate + CoA | cytosol | - | g.30368.CDS.262 and g.30368.CDS.2125 | -
TDPDRE: DTDP-4-Dehydrorhamnose 3, 5-Epimerase | dTDP-4-dehydro-6-deoxy-alpha-D-glucose(2-) → dTDP-4-dehydro-6-deoxy-L-mannose(2-) | cytosol | 5.1.3.13 | g.30368.CDS.1182 | -
TECA1SAI17: anteisoheptadecanoyl-lipoteichoic acid synthesis (n=24), linked, unsubstituted | 24 CDPglycerol + Diglucosyl-1,2 dianteisoheptadecanoylglycerol ⇌ Anteisoheptadecanoyllipoteichoic acid (n=24), linked, unsubstituted + 24 CMP + 24 H+ | cytosol | 2.7.8.12 | - | -
TECA2SAI17: Anteisoheptadecanoyl-lipoteichoic acid synthesis n=24 linked glucose substituted | Anteisoheptadecanoyllipoteichoic acid (n=24), linked, unsubstituted + 24 UDPglucose ⇌ Anteisoheptadecanoyllipoteichoic acid (n=24), linked, glucose substituted + 24 H+ + 24 UDP | cytosol | - | - | -
TECA3SAI17: Anteisoheptadecanoyl-lipoteichoic acid synthesis n=24 unlinked D-alanine substituted | Anteisoheptadecanoyllipoteichoic acid (n=24), linked, unsubstituted + 24 D-alanine + 24 ATP → Anteisoheptadecanoyllipoteichoic acid (n=24), linked, D-alanine substituted + 24 AMP + 24 H2O + 24 Diphosphate | cytosol | - | g.30368.CDS.24 | -
TECA5SAI17: anteisoheptadecanoyl-lipoteichoic acid synthesis (n=24), linked, N-acetylglucosamine substituted | Anteisoheptadecanoyllipoteichoic acid (n=24), linked, unsubstituted + 24 UDP-N-acetyl-alpha-D-glucosamine(2-) ⇌ Anteisoheptadecanoyllipoteichoic acid (n=24), linked, N-acetyl-D-glucosamine + 24 H+ + 24 UDP | cytosol | 2.7.8.- | g.30368.CDS.1979 | -
TECA3S140: Myristoyl-lipoteichoic acid synthesis n=24 unlinked D-alanine substituted | 24 D-alanine + 24 ATP + Myristoyllipoteichoic acid (n=24), linked, unsubstituted → 24 AMP + 24 H2O + Myristoyllipoteichoic acid (n=24), linked, D-alanine substituted + 24 Diphosphate | cytosol | - | g.30368.CDS.24 | -
TECA3S160: Palmitoyl-lipoteichoic acid synthesis n=24 unlinked D-alanine substituted | 24 D-alanine + 24 ATP + Palmitoyllipoteichoic acid (n=24), linked, unsubstituted → 24 AMP + 24 H2O + Palmitoyllipoteichoic acid (n=24), linked, D-alanine substituted + 24 Diphosphate | cytosol | - | g.30368.CDS.24 | -
TECA3SAI15: Anteisopentadecanoyl-lipoteichoic acid synthesis n=24 unlinked D-alanine substituted | Anteisopentadecanoyllipoteichoic acid (n=24), linked, unsubstituted + 24 D-alanine + 24 ATP → Anteisopentadecanoyllipoteichoic acid (n=24), linked, D-alanine substituted + 24 AMP + 24 H2O + 24 Diphosphate | cytosol | - | g.30368.CDS.24 | -
TECA3SI14: Isotetradecanoyl-lipoteichoic acid synthesis n=24 unlinked D-alanine substituted | 24 D-alanine + 24 ATP + Isotetradecanoyllipoteichoic acid (n=24), linked, unsubstituted → 24 AMP + 24 H2O + Isotetradecanoyllipoteichoic acid (n=24), linked, D-alanine substituted + 24 Diphosphate | cytosol | - | g.30368.CDS.24 | -
TECA3SI15: Isopentadecanoyl-lipoteichoic acid synthesis n=24 unlinked D-alanine substituted | 24 D-alanine + 24 ATP + Isopentadecanoyllipoteichoic acid (n=24), linked, unsubstituted → 24 AMP + 24 H2O + Isopentadecanoyllipoteichoic acid (n=24), linked, D-alanine substituted + 24 Diphosphate | cytosol | - | g.30368.CDS.24 | -
TECA3SI16: Isohexadecanoyl-lipoteichoic acid synthesis n=24 unlinked D-alanine substituted | 24 D-alanine + 24 ATP + Isohexadecanoyllipoteichoic acid (n=24), linked, unsubstituted → 24 AMP + 24 H2O + Isohexadecanoyllipoteichoic acid (n=24), linked, D-alanine substituted + 24 Diphosphate | cytosol | - | g.30368.CDS.24 | -
TECA5S140: myristoyl-lipoteichoic acid synthesis (n=24), linked, N-acetylglucosamine substituted | Myristoyllipoteichoic acid (n=24), linked, unsubstituted + 24 UDP-N-acetyl-alpha-D-glucosamine(2-) ⇌ 24 H+ + Myristoyllipoteichoic acid (n=24), linked, N-acetyl-D-glucosamine + 24 UDP | cytosol | 2.7.8.- | g.30368.CDS.1979 | -
TECA5S160: palmitoyl-lipoteichoic acid synthesis (n=24), linked, N-acetylglucosamine substituted | Palmitoyllipoteichoic acid (n=24), linked, unsubstituted + 24 UDP-N-acetyl-alpha-D-glucosamine(2-) ⇌ 24 H+ + Palmitoyllipoteichoic acid (n=24), linked, N-acetyl-D-glucosamine + 24 UDP | cytosol | 2.7.8.- | g.30368.CDS.1979 | -
TECA5SAI15: anteisopentadecanoyl-lipoteichoic acid synthesis (n=24), linked, N-acetylglucosamine substituted | Anteisopentadecanoyllipoteichoic acid (n=24), linked, unsubstituted + 24 UDP-N-acetyl-alpha-D-glucosamine(2-) ⇌ Anteisopentadecanoyllipoteichoic acid (n=24), linked, N-acetyl-D-glucosamine + 24 H+ + 24 UDP | cytosol | 2.7.8.- | g.30368.CDS.1979 | -
TECA5SI14: isotetradecanoyl-lipoteichoic acid synthesis (n=24), linked, N-acetylglucosamine substituted | Isotetradecanoyllipoteichoic acid (n=24), linked, unsubstituted + 24 UDP-N-acetyl-alpha-D-glucosamine(2-) ⇌ 24 H+ + Isotetradecanoyllipoteichoic acid (n=24), linked, N-acetyl-D-glucosamine + 24 UDP | cytosol | 2.7.8.- | g.30368.CDS.1979 | -
TECA5SI15: isopentadecanoyl-lipoteichoic acid synthesis (n=24), linked, N-acetylglucosamine substituted | Isopentadecanoyllipoteichoic acid (n=24), linked, unsubstituted + 24 UDP-N-acetyl-alpha-D-glucosamine(2-) ⇌ 24 H+ + Isopentadecanoyllipoteichoic acid (n=24), linked, N-acetyl-D-glucosamine + 24 UDP | cytosol | 2.7.8.- | g.30368.CDS.1979 | -
TECA5SI16: isohexadecanoyl-lipoteichoic acid synthesis (n=24), linked, N-acetylglucosamine substituted | Isohexadecanoyllipoteichoic acid (n=24), linked, unsubstituted + 24 UDP-N-acetyl-alpha-D-glucosamine(2-) ⇌ 24 H+ + Isohexadecanoyllipoteichoic acid (n=24), linked, N-acetyl-D-glucosamine + 24 UDP | cytosol | 2.7.8.- | g.30368.CDS.1979 | -
UAPGR: UDP-N-acetylenolpyruvoylglucosamine reductase | H+ + NADPH + UDP-N-acetyl-3-O-(1-carboxyvinyl)-D-glucosamine → NADP+ + UDP-N-acetylmuramate | cytosol | 1.1.1.158 | g.30368.CDS.880 | -
UAMAS: UDP-N-acetylmuramoyl-L-alanine synthetase | L-alanine + ATP + UDP-N-acetylmuramate → ADP + H+ + phosphate + UDP-N-acetylmuramoyl-L-alanine | cytosol | 6.3.2.8 | g.30368.CDS.1305 | -
UAMAGS: UDP-N-acetylmuramoyl-L-alanyl-D-glutamate synthetase | ATP + D-Glutamate + UDP-N-acetylmuramoyl-L-alanine → ADP + H+ + phosphate + UDP-N-acetylmuramoyl-L-alanyl-D-glutamate | cytosol | 6.3.2.9 | g.30368.CDS.1172 | -
UAAGDS: UDP-N-acetylmuramoyl-L-alanyl-D-glutamyl-meso-2,6-diaminopimelate synthetase | meso-2,6-Diaminoheptanedioate + ATP + UDP-N-acetylmuramoyl-L-alanyl-D-glutamate → ADP + H+ + phosphate + UDP-N-acetylmuramoyl-L-alanyl-D-gamma-glutamyl-meso-2,6-diaminopimelate | cytosol | 6.3.2.13 | - | -
UGMDDS: UDP-N-acetylmuramoyl-L-alanyl-D-glutamyl-meso-2,6-diaminopimeloyl-D-alanyl-D-alanine synthetase | D-Alanyl-D-alanine + ATP + UDP-N-acetylmuramoyl-L-alanyl-D-gamma-glutamyl-meso-2,6-diaminopimelate → ADP + H+ + phosphate + UDP-N-acetylmuramoyl-L-alanyl-D-glutamyl-meso-2,6-diaminopimeloyl-D-alanyl-D-alanine | cytosol | 6.3.2.15 | g.30368.CDS.1592 | -
UDCPDPS: Undecaprenyl diphosphate synthase | Farnesyl diphosphate + 8 Isopentenyl diphosphate → 8 Diphosphate + Undecaprenyl diphosphate | cytosol | 2.5.1.31 | - | -